Glycerolipid metabolism - Mycolicibacterium fallax
KEGG pathway mfx00561
Organism: Mycolicibacterium fallax (Prokaryotes > Bacteria > Actinomycetota > Mycolicibacterium)
Projected from a reference pathway through KEGG orthologs, so not all of it need apply to this organism.
Class: Metabolism > Lipid metabolism

Reactions:
  D-Glyceraldehyde <=> D-Glycerate. D-Glyceraldehyde + NAD+ + H2O <=> D-Glycerate + NADH + H+ (R01752, EC 1.2.1.3). Catalysed by aldehyde dehydrogenase (NAD+): MFAL_01100, MFAL_01200, MFAL_17290, MFAL_20500, MFAL_24680, MFAL_25510, MFAL_34280, MFAL_34820.
  D-Glycerate => 2-Phospho-D-glycerate. D-Glycerate + ATP <=> 2-Phospho-D-glycerate + ADP (R08572, EC 2.7.1.165). Catalysed by glycerate 2-kinase: MFAL_12810.
  Glycerol <=> D-Glyceraldehyde. Glycerol + NADP+ <=> D-Glyceraldehyde + NADPH + H+ (R01041, EC 1.1.1.2). Catalysed by alcohol dehydrogenase (NADP+): adhC2 (MFAL_16040).
